AMP biosynthesis via salvage pathway in Brachyspira suanatina

Class: Purine metabolism. Proteins placed by automatic annotation (unreviewed entries).

Sub-pathway: AMP from ADP
Step 1 of 1: adenylate kinase (EC 2.7.4.3). Genes: adk (BRSU_1693, A0A0G4K7P5)
  AMP + ATP = 2 ADP [RHEA:12973]

Sub-pathway: AMP from adenine
Step 1 of 1: adenine phosphoribosyltransferase (EC 2.4.2.7). Genes: apt (BRSU_0121, A0A0G4K3H6)
  AMP + diphosphate = 5-phospho-alpha-D-ribose 1-diphosphate + adenine [RHEA:16609]
